EMBL GEMs Photobacterium galatheae S2753: Murein Biosynthesis
Organism: Photobacterium galatheae S2753
12 reactions and 9 genes.
The model file names no subsystems; reactions are grouped by the subsystem or pathway that their identifiers have in BiGG, VMH, KEGG or MetaCyc, so a group may be only a fragment of its pathway.

reaction | equation | compartment | EC | gene rule | PMID
Murein D,D-carboxypeptidase (murein5p3p) (periplasm) | H2O + Two linked disacharide pentapeptide and tripeptide murein units (uncrosslinked, middle of chain) → D-Alanine + Two linked disacharide tetrapeptide and tripeptide murein units (uncrosslinked, middle of chain) | periplasm | 3.4.16.4 | WP_036753093.1 or WP_036753819.1 or WP_036755296.1 | -
Murein polymerizing transglycosylase | 2 Undecaprenyl-diphospho-N-acetylmuramoyl-(N-acetylglucosamine)-L-ala-D-glu-meso-2,6-diaminopimeloyl-D-ala-D-ala [cytosol] → 2 H+ [cytosol] + 2 Undecaprenyl diphosphate [cytosol] + Two linked disacharide pentapeptide murein units (uncrosslinked, middle of chain) [periplasm] | several | - | WP_036754608.1 or WP_081819552.1 or (WP_036754608.1 and WP_036755267.1) or (WP_036755267.1 and WP_081819552.1) | -
Murein crosslinking transpeptidase 1A:(A2pm->D-ala) (periplasm) | Two linked disacharide pentapeptide murein units (uncrosslinked, middle of chain) → D-Alanine + Two disacharide linked murein units, pentapeptide crosslinked tetrapeptide (A2pm->D-ala) (middle of chain) | periplasm | - | WP_036753090.1 or WP_036754010.1 or WP_036754608.1 or WP_051641900.1 or WP_081819552.1 | -
Murein D,D-carboxypeptidase (murein5px4p) (periplasm) | H2O + Two disacharide linked murein units, pentapeptide crosslinked tetrapeptide (A2pm->D-ala) (middle of chain) → D-Alanine + Two disacharide linked murein units, tetrapeptide corsslinked tetrapeptide (A2pm->D-ala) (middle of chain) | periplasm | 3.4.16.4 | WP_036753093.1 or WP_036753819.1 or WP_036755296.1 | -
Murein L,D-carboxypeptidase (murein5px4p) (periplasm) | H2O + Two disacharide linked murein units, pentapeptide crosslinked tetrapeptide (A2pm->D-ala) (middle of chain) → D-Alanyl-D-alanine + Two disacharide linked murein units, tripeptide crosslinked tetrapeptide (A2pm->D-ala) (middle of chain) | periplasm | 3.4.17.13 | - | -
Murein crosslinking transpeptidase 1B:(A2pm->A2pm) (periplasm) | Two linked disacharide pentapeptide murein units (uncrosslinked, middle of chain) → D-Alanyl-D-alanine + Two disacharide linked murein units, pentapeptide corsslinked tripeptide (A2pm->A2pm) (middle of chain) | periplasm | - | WP_036754010.1 or WP_036754608.1 or WP_081819552.1 | -
Murein L,D-carboxypeptidase (murein5px3p) (periplasm) | H2O + Two disacharide linked murein units, pentapeptide corsslinked tripeptide (A2pm->A2pm) (middle of chain) → D-Alanyl-D-alanine + Two disacharide linked murein units, tripeptide crosslinked tripeptide (A2pm->A2pm) (middle of chain) | periplasm | 3.4.17.13 | - | -
Murein D,D-carboxypeptidase (murein5p5p) (periplasm) | H2O + Two linked disacharide pentapeptide murein units (uncrosslinked, middle of chain) → D-Alanine + Two linked disacharide pentapeptide and tetrapeptide murein units (uncrosslinked, middle of chain) | periplasm | 3.4.16.4 | WP_036753093.1 or WP_036753819.1 or WP_036755296.1 | -
Murein D,D-carboxypeptidase (murein5p4p) (periplasm) | H2O + Two linked disacharide pentapeptide and tetrapeptide murein units (uncrosslinked, middle of chain) → D-Alanine + Two linked disacharide tetrapeptide murein units (uncrosslinked, middle of chain) | periplasm | 3.4.16.4 | WP_036753093.1 or WP_036753819.1 or WP_036755296.1 | -
Murein polymerizing transglycosylase 2 (three linked units) | Undecaprenyl-diphospho-N-acetylmuramoyl-(N-acetylglucosamine)-L-ala-D-glu-meso-2,6-diaminopimeloyl-D-ala-D-ala [cytosol] + Two linked disacharide pentapeptide murein units (uncrosslinked, middle of chain) [periplasm] → H+ [cytosol] + Undecaprenyl diphosphate [cytosol] + Three linked disacharide pentapeptide murein units (uncrosslinked, middle of chain) [periplasm] | several | - | WP_036754608.1 or WP_081819552.1 or (WP_036754608.1 and WP_036755267.1) or (WP_036755267.1 and WP_081819552.1) | -
Murein crosslinking transpeptidase 1A:(A2pm->D-ala) (periplasm) | Three linked disacharide pentapeptide murein units (uncrosslinked, middle of chain) → 2 D-Alanine + Three disacharide linked murein units (pentapeptide crosslinked tetrapeptide (A2pm->D-ala) tetrapeptide corsslinked tetrapeptide (A2pm->D-ala)) (middle of chain) | periplasm | - | WP_036753090.1 or WP_036754010.1 or WP_036754608.1 or WP_051641900.1 or WP_081819552.1 | -
Murein D,D-carboxypeptidase (murein5px4px4p) (periplasm) | H2O + Three disacharide linked murein units (pentapeptide crosslinked tetrapeptide (A2pm->D-ala) tetrapeptide corsslinked tetrapeptide (A2pm->D-ala)) (middle of chain) → D-Alanine + Three disacharide linked murein units (tetrapeptide crosslinked tetrapeptide (A2pm->D-ala) & tetrapeptide corsslinked tetrapeptide (A2pm->D-ala)) (middle of chain) | periplasm | 3.4.16.4 | WP_036753093.1 or WP_036753819.1 or WP_036755296.1 | -